# Caprolactam degradation - Roseivivax marinus
KEGG pathway rmh00930
Organism: Roseivivax marinus (Prokaryotes > Bacteria > Alphaproteobacteria > Roseivivax)
Genes are placed on KEGG's reference pathway by orthology. The organism may not use every step.
Class: Metabolism > Xenobiotics biodegradation and metabolism

## Reactions
* epsilon-Caprolactone => 6-Hydroxyhexanoic acid. epsilon-Caprolactone + H2O <=> 6-Hydroxyhexanoic acid (R03751, EC 3.1.1.17). Catalysed by gluconolactonase: LVO79_02455.
* 5-Carboxy-2-pentenoyl-CoA => (3S)-3-Hydroxyadipyl-CoA. 5-Carboxy-2-pentenoyl-CoA + H2O <=> (3S)-3-Hydroxyadipyl-CoA (R06942, EC 4.2.1.17). Catalysed by 3-hydroxyacyl-CoA dehydrogenase / enoyl-CoA hydratase / 3-hydroxybutyryl-CoA epimerase: LVO79_03660, LVO79_07195, LVO79_19020; 3-hydroxyacyl-CoA dehydrogenase / enoyl-CoA hydratase / 3-hydroxybutyryl-CoA epimerase / enoyl-CoA isomerase: LVO79_07205.
* (3S)-3-Hydroxyadipyl-CoA => 3-Oxoadipyl-CoA. (3S)-3-Hydroxyadipyl-CoA + NAD+ <=> 3-Oxoadipyl-CoA + NADH + H+ (R06941, EC 1.1.1.35). Catalysed by 3-hydroxyacyl-CoA dehydrogenase / enoyl-CoA hydratase / 3-hydroxybutyryl-CoA epimerase: LVO79_03660, LVO79_07195, LVO79_19020; 3-hydroxyacyl-CoA dehydrogenase / enoyl-CoA hydratase / 3-hydroxybutyryl-CoA epimerase / enoyl-CoA isomerase: LVO79_07205.
* Cyclohexane => Cyclohexanol. Cyclohexane + Oxygen + NADH + H+ <=> Cyclohexanol + NAD+ + H2O (R06945, EC 1.14.15.3). Catalysed by alkane 1-monooxygenase: LVO79_14300.
